Fatty acid biosynthesis in Neisseria bacilliformis ATCC BAA-1200

Class: Lipid metabolism. Proteins placed by automatic annotation (unreviewed entries).

Member: enoyl-[acyl-carrier-protein] reductase (NADH) (EC 1.3.1.9). Genes: fabI (HMPREF9123_0593, F2BA39)
  a 2,3-saturated acyl-[ACP] + NAD(+) = a (2E)-enoyl-[ACP] + NADH + H(+) [RHEA:10240]
Member: beta-ketoacyl-[acyl-carrier-protein] synthase III (EC 2.3.1.180). Genes: fabH (HMPREF9123_0206, F2B963)
  malonyl-[ACP] + acetyl-CoA + H(+) = 3-oxobutanoyl-[ACP] + CO2 + CoA [RHEA:12080]
Member: 3-hydroxyacyl-[acyl-carrier-protein] dehydratase (EC 4.2.1.59); trans-2-decenoyl-[acyl-carrier-protein] isomerase (EC 5.3.3.14). Genes: fabA (HMPREF9123_1648, F2BD42)
  a (3R)-hydroxyacyl-[ACP] = a (2E)-enoyl-[ACP] + H2O [RHEA:13097]
  (3R)-hydroxydecanoyl-[ACP] = (2E)-decenoyl-[ACP] + H2O [RHEA:41860]
  (2E)-decenoyl-[ACP] = (3Z)-decenoyl-[ACP] [RHEA:23568]
Member: 3-oxoacyl-[acyl-carrier-protein] reductase (EC 1.1.1.100). Genes: fabG2 (HMPREF9123_0769, F2BAN8)
  a (3R)-hydroxyacyl-[ACP] + NADP(+) = a 3-oxoacyl-[ACP] + NADPH + H(+) [RHEA:17397]
Member: beta-ketoacyl-[acyl-carrier-protein] synthase I (EC 2.3.1.41); beta-ketoacyl-[acyl-carrier-protein] synthase II (EC 2.3.1.179). Genes: fabF2 (HMPREF9123_0462, F2B9N9)
  a fatty acyl-[ACP] + malonyl-[ACP] + H(+) = a 3-oxoacyl-[ACP] + holo-[ACP] + CO2 [RHEA:22836]
  (9Z)-hexadecenoyl-[ACP] + malonyl-[ACP] + H(+) = 3-oxo-(11Z)-octadecenoyl-[ACP] + holo-[ACP] + CO2 [RHEA:55040]
Other members. Genes: acpP (HMPREF9123_0463, F2B9P0), accB (HMPREF9123_1249, F2BBZ4)
